Organism: Pseudomonas chlororaphis. Proteins placed by automatic annotation (unreviewed entries).

Sub-pathway: FAD from FMN
Step 1 of 1: FAD synthase (EC 2.7.7.2); riboflavin kinase (EC 2.7.1.26). Genes: VM99_07735 (A0A0G3GEG1)
  FMN + ATP + H(+) = FAD + diphosphate [RHEA:17237]
  riboflavin + ATP = FMN + ADP + H(+) [RHEA:14357]

Pathway: FAD biosynthesis (cofactor biosynthesis) in Pseudomonas chlororaphis.
